# beta-Alanine metabolism - Megalobrama amblycephala (Wuchang bream)
KEGG pathway mamb00410
Organism: Megalobrama amblycephala (Wuchang bream) (Eukaryotes > Animals > Fishes > Cypriniformes)
Genes are placed on KEGG's reference pathway by orthology. The organism may not use every step.
Class: Metabolism > Metabolism of other amino acids

Pyrimidine degradation, uracil => beta-alanine, thymine => 3-aminoisobutanoate (module M00046, complete in this genome):
(1) Uracil <=> 5,6-Dihydrouracil. 5,6-Dihydrouracil + NADP+ <=> Uracil + NADPH + H+ (R00978, EC 1.3.1.2). Catalysed by dihydropyrimidine dehydrogenase (NADP+): dpydb (125250007), dpyda.1 (125258450).
(2) 5,6-Dihydrouracil <=> 3-Ureidopropionate. 5,6-Dihydrouracil + H2O <=> 3-Ureidopropionate (R02269, EC 3.5.2.2). Catalysed by dihydropyrimidinase: dpys (125243465).
(3) 3-Ureidopropionate <=> beta-Alanine. 3-Ureidopropionate + H2O <=> beta-Alanine + CO2 + Ammonia (R00905, EC 3.5.1.6). Catalysed by beta-ureidopropionase: upb1 (125279688).
(4) New starting compound: Thymine => (R)-5,6-Dihydrothymine. (R)-5,6-Dihydrothymine + NADP+ <=> Thymine + NADPH + H+ (R01415, EC 1.3.1.2). Catalysed by dihydropyrimidine dehydrogenase (NADP+): dpydb, dpyda.1.
(5) (R)-5,6-Dihydrothymine => (R)-3-Ureidoisobutyrate. (R)-5,6-Dihydrothymine + H2O <=> (R)-3-Ureidoisobutyrate (R03055, EC 3.5.2.2). Catalysed by dihydropyrimidinase: dpys.
(6) (R)-3-Ureidoisobutyrate => (R)-3-Amino-2-methylpropanoate. (R)-3-Ureidoisobutyrate + H2O <=> (R)-3-Amino-2-methylpropanoate + CO2 + Ammonia (R04666, EC 3.5.1.6). Catalysed by beta-ureidopropionase: upb1.

Malonate semialdehyde pathway, propanoyl-CoA => acetyl-CoA (module M00013, partly present):
(1) Propanoyl-CoA <=> Propenoyl-CoA. Electron-transferring flavoprotein + Propanoyl-CoA <=> Reduced electron-transferring flavoprotein + Propenoyl-CoA (R04432, EC 1.3.8.1). Catalysed by butyryl-CoA dehydrogenase: acads (125262388). Alternatively: Propanoyl-CoA + Oxygen <=> Propenoyl-CoA + Hydrogen peroxide (R12356, EC 1.3.3.6). Catalysed by acyl-CoA oxidase: acox3 (125265187), acox1 (125274241).
(2) Propenoyl-CoA <=> 3-Hydroxypropionyl-CoA. 3-Hydroxypropionyl-CoA <=> Propenoyl-CoA + H2O (R03045, EC 4.2.1.17). Catalysed by enoyl-CoA hydratase: echs1 (125276891); enoyl-CoA hydratase / 3-hydroxyacyl-CoA dehydrogenase / 3,2-trans-enoyl-CoA isomerase: ehhadh (125270062); enoyl-CoA hydratase / long-chain 3-hydroxyacyl-CoA dehydrogenase: hadhab (125269353), hadhaa (125278517).
(3) 3-Hydroxypropionyl-CoA <=> 3-Hydroxypropanoate. 3-Hydroxypropanoate + CoA <=> 3-Hydroxypropionyl-CoA + H2O (R03158, EC 3.1.2.4). Catalysed by 3-hydroxyisobutyryl-CoA hydrolase: hibch (125270595).
(4) 3-Hydroxypropanoate <=> 3-Oxopropanoate. Reaction R01608. No gene is listed for this step.
(5) 3-Oxopropanoate => Acetyl-CoA. 3-Oxopropanoate + CoA + NAD+ <=> Acetyl-CoA + CO2 + NADH + H+ (R00705, EC 1.2.1.18, 1.2.1.27). Catalysed by malonate-semialdehyde dehydrogenase (acetylating) / methylmalonate-semialdehyde dehydrogenase: aldh6a1 (125269017). Alternatively: 3-Oxopropanoate + CoA + NADP+ <=> Acetyl-CoA + CO2 + NADPH + H+ (R00706, EC 1.2.1.18). Catalysed by malonate-semialdehyde dehydrogenase (acetylating) / methylmalonate-semialdehyde dehydrogenase: aldh6a1.

Further reactions:
beta-Alanine <=> 3-Oxopropanoate. beta-Alanine + 2-Oxoglutarate <=> 3-Oxopropanoate + L-Glutamate (R00908, EC 2.6.1.19). Catalysed by 4-aminobutyrate aminotransferase / (S)-3-amino-2-methylpropionate transaminase: abat (125275798).
Carnosine => beta-Alanine + L-Histidine. Carnosine + H2O <=> beta-Alanine + L-Histidine (R01166, EC 3.4.13.18). Catalysed by cytosolic nonspecific dipeptidase: cndp2 (125275430).
L-Aspartate => beta-Alanine. L-Aspartate <=> beta-Alanine + CO2 (R00489, EC 4.1.1.11, 4.1.1.15). Catalysed by glutamate decarboxylase: gad3 (125250567), gad2 (125258132), gad1a (125269799), gad1b (125274110); sulfinoalanine decarboxylase / aspartate 1-decarboxylase: csad (125259601).
Malonyl-CoA => Acetyl-CoA. Malonyl-CoA <=> Acetyl-CoA + CO2 (R00233, EC 4.1.1.9). Catalysed by malonyl-CoA decarboxylase: mlycd (125254109).
Spermine => Spermidine + 3-Aminopropanal. Spermine + Oxygen + H2O <=> Spermidine + 3-Aminopropanal + Hydrogen peroxide (R09076, EC 1.5.3.16). Catalysed by spermine oxidase: smox (125272048), paox1 (125280745).
3-Aminopropanal => beta-Alanine. 3-Aminopropanal + NAD+ + H2O <=> beta-Alanine + NADH + H+ (R00904, EC 1.2.1.3, 1.2.1.5). Catalysed by aldehyde dehydrogenase (NAD+): aldh3a1 (125248925), aldh3a2a (125248926), aldh3a2b (125252141), 125267625, aldh16a1 (125276908); aldehyde dehydrogenase (NAD(P)+): aldh3b4 (125267206), aldh3b1 (125270833); aldehyde dehydrogenase family 9 member A1: aldh9a1b (125250605), aldh9a1a.1 (125279352); aldehyde dehydrogenase family 7 member A1: aldh7a1 (125255441).
4-Aminobutyraldehyde => 4-Aminobutanoate. 4-Aminobutyraldehyde + NAD+ + H2O <=> 4-Aminobutanoate + NADH + H+ (R02549, EC 1.2.1.3). Catalysed by aldehyde dehydrogenase (NAD+): aldh3a1, aldh3a2a, aldh3a2b, 125267625, aldh16a1; aldehyde dehydrogenase family 9 member A1: aldh9a1b, aldh9a1a.1; aldehyde dehydrogenase family 7 member A1: aldh7a1.
1,3-Diaminopropane => 3-Aminopropanal. 1,3-Diaminopropane + Oxygen + H2O <=> 3-Aminopropanal + Ammonia + Hydrogen peroxide (R03139, EC 1.4.3.21). Catalysed by primary-amine oxidase: aoc2 (125277774).

Modules complete in this genome:
Pyrimidine degradation, uracil => beta-alanine, thymine => 3-aminoisobutanoate (M00046)
